Aminobenzoate degradation - Halorussus limi
KEGG pathway halx00627
Organism: Halorussus limi (Prokaryotes > Archaea > Methanobacteriota > Halorussus)
Genes are placed on KEGG's reference pathway by orthology. The organism may not use every step.
Class: Metabolism > Xenobiotics biodegradation and metabolism

Reactions:
  Benzoyl phosphate => Benzoate. Benzoyl phosphate + H2O <=> Benzoate + Orthophosphate (R01421, EC 3.6.1.7). Catalysed by acylphosphatase: M0R89_00170.
  4-Hydroxyphenylglyoxylate => 4-Hydroxybenzaldehyde. 4-Hydroxyphenylglyoxylate <=> 4-Hydroxybenzaldehyde + CO2 (R02672, EC 4.1.1.7). Catalysed by benzoylformate decarboxylase: M0R89_14070.
  alpha-Oxo-benzeneacetic acid => Benzaldehyde. alpha-Oxo-benzeneacetic acid <=> Benzaldehyde + CO2 (R01764, EC 4.1.1.7). Catalysed by benzoylformate decarboxylase: M0R89_14070.
